Clusters of the STRING functional association network
Organism: Kalmanozyma brasiliensis GHG001
Each line gives the genes, then the name.

V5E5L9_KALBG, V5E819_KALBG, V5E8G1_KALBG, V5EB62_KALBG, V5EBP5_KALBG, V5ECM5_KALBG, V5ED67_KALBG, V5EFX2_KALBG, V5EJP4_KALBG, V5EMW2_KALBG, V5ENH2_KALBG, V5ENZ9_KALBG, V5EPG8_KALBG, V5ER18_KALBG, V5ES23_KALBG, V5ES36_KALBG, V5EUS0_KALBG, V5EVK1_KALBG, V5EW60_KALBG, V5EXC5_KALBG, V5EYA1_KALBG, V5EYC3_KALBG, V5EYD0_KALBG, V5EZH2_KALBG, V5F3K3_KALBG, V5GEM0_KALBG, V5GG64_KALBG, V5GM84_KALBG, V5GNB9_KALBG, V5GPF0_KALBG, V5GR98_KALBG, V5GTS2_KALBG -> Mostly uncharacterized, incl. NodB homology domain, and IQ domain-containing protein IQM
V5E506_KALBG, V5E520_KALBG, V5E546_KALBG, V5E5R7_KALBG, V5E5V1_KALBG, V5EE21_KALBG, V5EGS3_KALBG, V5EJB1_KALBG, V5EJM3_KALBG, V5EK59_KALBG, V5EN19_KALBG, V5ENM9_KALBG, V5ENY7_KALBG, V5EPD2_KALBG, V5EQ75_KALBG, V5EQG7_KALBG, V5ES99_KALBG, V5ESP1_KALBG, V5ESZ9_KALBG, V5ETV8_KALBG, V5ETX2_KALBG, V5ETZ5_KALBG, V5EUX0_KALBG, V5EVR7_KALBG, V5EW12_KALBG, V5EW95_KALBG, V5EWA8_KALBG, V5EWD4_KALBG, V5EWJ0_KALBG, V5EX57_KALBG, V5EXF4_KALBG, V5EXS8_KALBG, V5F0E3_KALBG, V5F0G4_KALBG, V5F102_KALBG, V5GFG4_KALBG, V5GFQ2_KALBG, V5GG27_KALBG, V5GHG7_KALBG, V5GJT0_KALBG, V5GNS0_KALBG, V5GP40_KALBG, V5GSR9_KALBG, V5GW15_KALBG -> Mostly uncharacterized, incl. Arginine biosynthesis, and Ribonuclease T2-like
V5E506_KALBG, V5E5R7_KALBG, V5EE21_KALBG, V5EGS3_KALBG, V5EJB1_KALBG, V5ESP1_KALBG, V5ESZ9_KALBG, V5ETZ5_KALBG, V5EUX0_KALBG, V5EVR7_KALBG, V5EWA8_KALBG, V5EWD4_KALBG, V5EWJ0_KALBG, V5EXF4_KALBG, V5F0G4_KALBG, V5GG27_KALBG, V5GHG7_KALBG, V5GNS0_KALBG, V5GSR9_KALBG, V5GW15_KALBG -> Mostly uncharacterized, incl. O-acetyltransferase activity, and Transmembrane protein 135
V5E5R7_KALBG, V5EE21_KALBG, V5EGS3_KALBG, V5EJB1_KALBG, V5ESZ9_KALBG, V5ETZ5_KALBG, V5EVR7_KALBG, V5EWJ0_KALBG, V5EXF4_KALBG, V5F0G4_KALBG, V5GW15_KALBG -> Mixed, incl. O-acetyltransferase activity, and Transmembrane protein 135
V5ETZ5_KALBG, V5EVR7_KALBG, V5EXF4_KALBG, V5F0G4_KALBG, V5GW15_KALBG -> Mixed, incl. Transmembrane protein 135, and O-acetyltransferase activity
V5E506_KALBG, V5ESP1_KALBG, V5EUX0_KALBG, V5EWD4_KALBG, V5GG27_KALBG, V5GHG7_KALBG, V5GNS0_KALBG, V5GSR9_KALBG -> Mixed, incl. FAD-binding 8, and Plasma membrane
V5E5L9_KALBG, V5E819_KALBG, V5E8G1_KALBG, V5EB62_KALBG, V5EBP5_KALBG, V5ECM5_KALBG, V5EFX2_KALBG, V5EJP4_KALBG, V5EMW2_KALBG, V5ENH2_KALBG, V5ENZ9_KALBG, V5ER18_KALBG, V5ES23_KALBG, V5ES36_KALBG, V5EUS0_KALBG, V5EVK1_KALBG, V5EXC5_KALBG, V5EYC3_KALBG, V5EZH2_KALBG, V5F3K3_KALBG, V5GEM0_KALBG, V5GG64_KALBG, V5GM84_KALBG, V5GNB9_KALBG, V5GPF0_KALBG, V5GR98_KALBG, V5GTS2_KALBG -> Mixed, incl. NodB homology domain, and Negative regulation of glycogen metabolic process
V5E5L9_KALBG, V5E819_KALBG, V5E8G1_KALBG, V5EB62_KALBG, V5ECM5_KALBG, V5EFX2_KALBG, V5EMW2_KALBG, V5ENH2_KALBG, V5ENZ9_KALBG, V5ER18_KALBG, V5ES23_KALBG, V5ES36_KALBG, V5EVK1_KALBG, V5EXC5_KALBG, V5F3K3_KALBG, V5GM84_KALBG, V5GNB9_KALBG -> Mixed, incl. NodB homology domain, and Negative regulation of glycogen metabolic process
V5E520_KALBG, V5E546_KALBG, V5E5V1_KALBG, V5EJM3_KALBG, V5EK59_KALBG, V5EN19_KALBG, V5ENM9_KALBG, V5EPD2_KALBG, V5EQG7_KALBG, V5ES99_KALBG, V5ETX2_KALBG, V5EW95_KALBG, V5EX57_KALBG, V5EXS8_KALBG, V5F0E3_KALBG, V5GFG4_KALBG, V5GFQ2_KALBG, V5GJT0_KALBG, V5GP40_KALBG -> Mixed, incl. Ribonuclease T2-like, and Degradation of aromatic compounds
V5EK59_KALBG, V5EN19_KALBG, V5ENM9_KALBG, V5EPD2_KALBG, V5EQG7_KALBG, V5ES99_KALBG, V5EW95_KALBG, V5EX57_KALBG, V5EXS8_KALBG, V5F0E3_KALBG, V5GFG4_KALBG, V5GFQ2_KALBG, V5GJT0_KALBG, V5GP40_KALBG -> Mixed, incl. Degradation of aromatic compounds, and Arginine biosynthesis
V5EK59_KALBG, V5EPD2_KALBG, V5ES99_KALBG, V5EW95_KALBG, V5EX57_KALBG, V5GFG4_KALBG -> Mixed, incl. Degradation of aromatic compounds, and Ribosome maturation protein SDO1/SBDS, N-terminal
V5E5L9_KALBG, V5E819_KALBG, V5E8G1_KALBG, V5EFX2_KALBG, V5EMW2_KALBG, V5ENH2_KALBG, V5ER18_KALBG, V5ES23_KALBG, V5EXC5_KALBG, V5GM84_KALBG -> Mixed, incl. NodB homology domain, and TRP, C-terminal
V5EFX2_KALBG, V5EMW2_KALBG, V5ENH2_KALBG, V5EXC5_KALBG, V5GM84_KALBG -> Mixed, incl. Transmembrane signaling receptor activity, and Signaling adaptor activity
V5E413_KALBG, V5E7X2_KALBG, V5EP90_KALBG, V5EPI1_KALBG, V5EQU5_KALBG, V5EV86_KALBG, V5EWA9_KALBG, V5EWP5_KALBG, V5EYC0_KALBG, V5F0G0_KALBG, V5F388_KALBG, V5GHJ3_KALBG, V5GU29_KALBG -> Mostly uncharacterized, incl. U2 snRNP binding, and Regulation of cellular respiration
V5E413_KALBG, V5E7X2_KALBG, V5EQU5_KALBG, V5EWP5_KALBG, V5F388_KALBG, V5GHJ3_KALBG, V5GU29_KALBG -> Mixed, incl. U2 snRNP binding, and Quorum sensing
V5EBL0_KALBG, V5EFK1_KALBG, V5EHY1_KALBG, V5EIW9_KALBG, V5EKJ3_KALBG, V5EQJ9_KALBG, V5EQY8_KALBG, V5ER85_KALBG, V5EU02_KALBG, V5EVX9_KALBG, V5EWK7_KALBG, V5EXT2_KALBG, V5EYH9_KALBG, V5EYV4_KALBG, V5F190_KALBG, V5F2M6_KALBG, V5GKI4_KALBG, V5GM71_KALBG, V5GVA2_KALBG -> Mixed, incl. Mitochondrial carrier protein, and AFG1-like ATPase
V5EBL0_KALBG, V5EFK1_KALBG, V5EIW9_KALBG, V5EQY8_KALBG, V5ER85_KALBG, V5EVX9_KALBG, V5EWK7_KALBG, V5EXT2_KALBG -> Mixed, incl. AFG1-like ATPase, and S-adenosyl-L-methionine transport
V5EHY1_KALBG, V5EKJ3_KALBG, V5EU02_KALBG, V5EYH9_KALBG, V5EYV4_KALBG, V5F190_KALBG, V5GKI4_KALBG, V5GVA2_KALBG -> Mixed, incl. Regulation of heme biosynthetic process, and Protein-disulfide reductase (NAD(P)) activity
V5E3I1_KALBG, V5E4Z0_KALBG, V5E6D6_KALBG, V5EAP5_KALBG, V5EDR4_KALBG, V5EKB0_KALBG, V5EMS9_KALBG, V5ENJ8_KALBG, V5ENZ1_KALBG, V5EQA3_KALBG, SEY1, V5ESX2_KALBG, V5EUA1_KALBG, V5EW36_KALBG, V5EWC2_KALBG, V5EXS1_KALBG, V5EXV5_KALBG, V5EZM9_KALBG, V5F099_KALBG, V5F1E9_KALBG, V5GEZ1_KALBG, V5GGU9_KALBG, V5GGX4_KALBG, V5GKX8_KALBG, V5GNN1_KALBG, V5GP64_KALBG, V5GPQ4_KALBG, V5GT45_KALBG, V5GUI6_KALBG -> Mixed, incl. Magnesium ion transport, and Phospholipid transfer activity
V5E3I1_KALBG, V5EAP5_KALBG, V5EDR4_KALBG, V5EMS9_KALBG, V5ENJ8_KALBG, V5ENZ1_KALBG, V5EQA3_KALBG, SEY1, V5ESX2_KALBG, V5EUA1_KALBG, V5EW36_KALBG, V5EXS1_KALBG, V5EXV5_KALBG, V5EZM9_KALBG, V5F099_KALBG, V5F1E9_KALBG, V5GEZ1_KALBG, V5GGX4_KALBG, V5GNN1_KALBG, V5GT45_KALBG, V5GUI6_KALBG -> Mixed, incl. CRAL/TRIO, N-terminal domain, and Endoplasmic reticulum tubular network
V5E3I1_KALBG, V5EMS9_KALBG, V5ENJ8_KALBG, SEY1, V5ESX2_KALBG, V5EZM9_KALBG, V5F099_KALBG, V5F1E9_KALBG, V5GEZ1_KALBG, V5GGX4_KALBG, V5GT45_KALBG, V5GUI6_KALBG -> Mixed, incl. CRAL/TRIO, N-terminal domain, and LETM1/MDM38-like
V5ENJ8_KALBG, SEY1, V5ESX2_KALBG, V5F099_KALBG, V5F1E9_KALBG, V5GUI6_KALBG -> Mixed, incl. Endoplasmic reticulum membrane organization, and Septin ring assembly
V5EMS9_KALBG, V5EZM9_KALBG, V5GEZ1_KALBG, V5GGX4_KALBG, V5GT45_KALBG -> LETM1/MDM38-like, and CRAL/TRIO, N-terminal domain
V5EDR4_KALBG, V5ENZ1_KALBG, V5EXS1_KALBG, V5EXV5_KALBG, V5GNN1_KALBG -> Mixed, incl. Inclusion body clearance protein Iml2/Tetratricopeptide repeat protein 39, and Lipid droplet formation
V5E4Z0_KALBG, V5EWC2_KALBG, V5GKX8_KALBG, V5GP64_KALBG, V5GPQ4_KALBG -> Magnesium transporter NIPA, and Negative regulation of developmental process
V5EG15_KALBG, V5EGK1_KALBG, V5EYY2_KALBG, V5GLM1_KALBG, V5GNW9_KALBG -> Monobactam biosynthesis, and Signal
V5E7Z4_KALBG, V5EP89_KALBG, V5ERR7_KALBG, V5EYA7_KALBG, V5F0C4_KALBG -> Mixed, incl. Neuron differentiation
V5EJP4_KALBG, V5EUS0_KALBG, V5EYC3_KALBG, V5GEM0_KALBG, V5GG64_KALBG, V5GR98_KALBG -> Mixed, incl. Plasma membrane of cell tip, and Pleckstrin homology domain 9
V5E6Q1_KALBG, V5E7V3_KALBG, V5ECP9_KALBG, V5ELP9_KALBG, V5ELV6_KALBG, V5ENN6_KALBG, V5ESI7_KALBG, V5ET08_KALBG, V5ET77_KALBG, V5ET82_KALBG, V5EUN5_KALBG, V5EUT3_KALBG, V5EVI8_KALBG, V5EVQ3_KALBG, V5EVQ7_KALBG, V5EW22_KALBG, V5EW97_KALBG, V5EYI6_KALBG, V5EZ37_KALBG, V5EZ97_KALBG, V5F0J6_KALBG, V5F1H2_KALBG, V5F1S4_KALBG, V5F344_KALBG, V5GEN0_KALBG, V5GGL3_KALBG, V5GIW2_KALBG, V5GMH4_KALBG, V5GNS8_KALBG, V5GQ84_KALBG, V5GR89_KALBG, V5GSB1_KALBG -> Mixed, incl. Small GTPase mediated signal transduction, and Rho GTPase activation protein
V5E6Q1_KALBG, V5E7V3_KALBG, V5ECP9_KALBG, V5ELP9_KALBG, V5ENN6_KALBG, V5ESI7_KALBG, V5ET08_KALBG, V5EUN5_KALBG, V5EUT3_KALBG, V5EVQ3_KALBG, V5EVQ7_KALBG, V5EW22_KALBG, V5EW97_KALBG, V5EYI6_KALBG, V5EZ37_KALBG, V5EZ97_KALBG, V5F1H2_KALBG, V5F1S4_KALBG, V5F344_KALBG, V5GEN0_KALBG, V5GGL3_KALBG, V5GIW2_KALBG, V5GMH4_KALBG, V5GNS8_KALBG, V5GQ84_KALBG, V5GSB1_KALBG -> Mixed, incl. Small GTPase mediated signal transduction, and Rho GTPase activation protein
V5E6Q1_KALBG, V5ECP9_KALBG, V5ELP9_KALBG, V5ENN6_KALBG, V5EUN5_KALBG, V5EVQ3_KALBG, V5EVQ7_KALBG, V5EW97_KALBG, V5EYI6_KALBG, V5EZ97_KALBG, V5F1H2_KALBG, V5F1S4_KALBG, V5F344_KALBG, V5GEN0_KALBG, V5GIW2_KALBG, V5GMH4_KALBG, V5GQ84_KALBG, V5GSB1_KALBG -> RHOD GTPase cycle, and NRAGE signals death through JNK
V5ENN6_KALBG, V5EUN5_KALBG, V5EW97_KALBG, V5EZ97_KALBG, V5F1H2_KALBG -> NRAGE signals death through JNK, and RND2 GTPase cycle
V5E6Q1_KALBG, V5ECP9_KALBG, V5EYI6_KALBG, V5F1S4_KALBG, V5F344_KALBG, V5GIW2_KALBG, V5GQ84_KALBG -> CD28 dependent Vav1 pathway, and Rho guanine nucleotide exchange factor Cdc24/Scd1, PH domain
V5E7V3_KALBG, V5ESI7_KALBG, V5ET08_KALBG, V5EUT3_KALBG, V5GGL3_KALBG, V5GNS8_KALBG -> Ras GTPase-activating protein, and G protein activity
V5EAH0_KALBG, V5EP74_KALBG, V5EQI2_KALBG, V5ER65_KALBG, V5ERR6_KALBG, V5ETH3_KALBG, V5EU97_KALBG, V5EVD2_KALBG, V5EXV1_KALBG, V5EY26_KALBG, V5GML2_KALBG, V5GUL9_KALBG -> GTPase complex, and Cyclase activity
V5EP74_KALBG, V5ER65_KALBG, V5ETH3_KALBG, V5EVD2_KALBG, V5EXV1_KALBG, V5GML2_KALBG -> G protein alpha subunit, and Cyclase activity
V5E2W1_KALBG, V5E6D2_KALBG, V5E6L4_KALBG, V5E736_KALBG, V5E748_KALBG, V5E7N3_KALBG, V5E9S9_KALBG, V5EAR9_KALBG, V5EJ49_KALBG, V5EKJ0_KALBG, V5EL13_KALBG, V5ELM9_KALBG, V5ENE2_KALBG, V5EPP5_KALBG, V5EPT4_KALBG, V5EPW4_KALBG, V5ER81_KALBG, V5ERD4_KALBG, V5ERU0_KALBG, V5ES65_KALBG, V5ESL7_KALBG, V5ESM6_KALBG, V5ET03_KALBG, V5ET33_KALBG, V5ETH8_KALBG, V5ETN3_KALBG, V5EU64_KALBG, V5EUB6_KALBG, V5EUH0_KALBG, V5EUP5_KALBG, V5EUS3_KALBG, V5EUX2_KALBG, V5EV71_KALBG, V5EVW0_KALBG, V5EW44_KALBG, V5EW54_KALBG, V5EWX5_KALBG, V5EX29_KALBG, V5EXD7_KALBG, V5EXJ8_KALBG, V5EYU5_KALBG, V5F0E5_KALBG, V5F0F1_KALBG, V5F106_KALBG, V5F222_KALBG, V5GFV6_KALBG, V5GG36_KALBG, V5GHF8_KALBG, V5GIN3_KALBG, V5GLR3_KALBG, V5GMK3_KALBG, V5GMX0_KALBG, V5GQ60_KALBG, V5GS16_KALBG, V5GT95_KALBG, V5GTN9_KALBG, V5GVD4_KALBG, V5GVM4_KALBG, V5GVZ9_KALBG -> Protein kinase domain, and Phosphorelay signal transduction system
V5E736_KALBG, V5E7N3_KALBG, V5E9S9_KALBG, V5EAR9_KALBG, V5EJ49_KALBG, V5EKJ0_KALBG, V5ELM9_KALBG, V5EPP5_KALBG, V5EPT4_KALBG, V5EPW4_KALBG, V5ER81_KALBG, V5ERU0_KALBG, V5ES65_KALBG, V5ESL7_KALBG, V5ESM6_KALBG, V5ET03_KALBG, V5ETH8_KALBG, V5EU64_KALBG, V5EUP5_KALBG, V5EUS3_KALBG, V5EUX2_KALBG, V5EV71_KALBG, V5EW54_KALBG, V5EWX5_KALBG, V5EX29_KALBG, V5EXD7_KALBG, V5F0E5_KALBG, V5F106_KALBG, V5F222_KALBG, V5GFV6_KALBG, V5GIN3_KALBG, V5GLR3_KALBG, V5GMX0_KALBG, V5GQ60_KALBG, V5GS16_KALBG, V5GT95_KALBG, V5GVD4_KALBG, V5GVZ9_KALBG -> Mixed, incl. MAPK cascade, and Phosphorelay signal transduction system
V5E736_KALBG, V5E7N3_KALBG, V5EJ49_KALBG, V5EKJ0_KALBG, V5ELM9_KALBG, V5EPP5_KALBG, V5EPT4_KALBG, V5EPW4_KALBG, V5ERU0_KALBG, V5ES65_KALBG, V5ESL7_KALBG, V5ETH8_KALBG, V5EU64_KALBG, V5EUP5_KALBG, V5EUS3_KALBG, V5EUX2_KALBG, V5EWX5_KALBG, V5EX29_KALBG, V5EXD7_KALBG, V5F0E5_KALBG, V5F222_KALBG, V5GIN3_KALBG, V5GMX0_KALBG, V5GQ60_KALBG, V5GT95_KALBG, V5GVZ9_KALBG -> Mixed, incl. MAP kinase activity, and RHO GTPases activate PKNs
V5E736_KALBG, V5E7N3_KALBG, V5EJ49_KALBG, V5EKJ0_KALBG, V5ELM9_KALBG, V5EPP5_KALBG, V5EPT4_KALBG, V5EPW4_KALBG, V5ERU0_KALBG, V5ES65_KALBG, V5ESL7_KALBG, V5ETH8_KALBG, V5EUP5_KALBG, V5EUS3_KALBG, V5EWX5_KALBG, V5EX29_KALBG, V5F0E5_KALBG, V5F222_KALBG, V5GIN3_KALBG, V5GMX0_KALBG, V5GVZ9_KALBG -> Mixed, incl. Activation of the AP-1 family of transcription factors, and RHO GTPases activate PKNs
